Organism: Pedobacter cryoconitis. Proteins placed by automatic annotation (unreviewed entries).

Sub-pathway: pyridoxine 5'-phosphate from D-erythrose 4-phosphate
Step 3 of 5: phosphoserine transaminase (EC 2.6.1.52). Genes: serC (AY601_1733, A0A127VBA8)
  O-phospho-L-serine + 2-oxoglutarate = 3-phosphooxypyruvate + L-glutamate [RHEA:14329]
  4-(phosphooxy)-L-threonine + 2-oxoglutarate = (R)-3-hydroxy-2-oxo-4-phosphooxybutanoate + L-glutamate [RHEA:16573]
Step 3 of 5: phosphoserine transaminase (EC 2.6.1.52). Genes: serC (AY601_4924, A0A127VK90)
  4-(phosphooxy)-L-threonine + 2-oxoglutarate = (R)-3-hydroxy-2-oxo-4-phosphooxybutanoate + L-glutamate [RHEA:16573]
  O-phospho-L-serine + 2-oxoglutarate = 3-phosphooxypyruvate + L-glutamate [RHEA:14329]
Step 5 of 5: pyridoxine 5'-phosphate synthase (EC 2.6.99.2). Genes: pdxJ (AY601_4751, A0A127VL15)
  3-amino-2-oxopropyl phosphate + 1-deoxy-D-xylulose 5-phosphate = pyridoxine 5'-phosphate + phosphate + 2 H2O + H(+) [RHEA:15265]

Pathway: pyridoxine 5'-phosphate biosynthesis (cofactor biosynthesis) in Pedobacter cryoconitis.
